Organism: Caenorhabditis elegans

Inferred computationally, by protein orthology, from the curated human pathway; names of forms and residue numbers follow that pathway's proteins.

Steps (the source gives no order):

(1) CALCR binds erenumab
Equation: erenumab (9250) [extracellular region] + seb-2 (dhrr-1) [plasma membrane] => CALCR:erenumab [plasma membrane]
Where:
  CALCR:erenumab = complex of erenumab (9250), seb-2 (dhrr-1)
References, PMID: 32636324, 32851644, 26559125

(2) CALCR binds gepants
Equation: seb-2 (dhrr-1) [plasma membrane] + gepants [extracellular region] => CALCR:gepants [plasma membrane]
Where:
  gepants = any of rimegepant, ubrogepant, telcagepant, olcegepant, atogepant
  rimegepant = rimegepant [Guide to Pharmacology:10704]
  ubrogepant = ubrogepant [Guide to Pharmacology:10176]
  telcagepant = telcagepant [Guide to Pharmacology:703]
  olcegepant = olcegepant [Guide to Pharmacology:702]
  atogepant = atogepant [Guide to Pharmacology:9730]
  CALCR:gepants = complex of seb-2 (dhrr-1), gepants
References, PMID: 17665333, 31800988, 31311674, 31556018, 23153230, 20573757

Genes (2): 9250, dhrr-1

Pathway: Calcitonin-like ligand receptors
Reactome R-CEL-419812

Part of: Class B/2 (Secretin family receptors)

References, PMID: 8387282, 14706825, 10519914, 3317417, 9646295, 12037140